# RNA processing > pre-mRNA splicing > spliceosome-associated non-snRNP factor activities > SMU splicing factor complex > component SMU1

Organism: Malus domestica
Source: MapMan bin assignment (PLAZA 5.0)

Genes assigned to this bin (2):
- MD08G1215900
- MD15G1400300

Identifier: 16.2.6.10.1
Parent bin: RNA processing > pre-mRNA splicing > spliceosome-associated non-snRNP factor activities > SMU splicing factor complex
